Organism: Streptomyces liliifuscus. Proteins placed by automatic annotation (unreviewed entries).

Sub-pathway: (S)-dihydroorotate from bicarbonate
Step 1 of 3: carbamoyl-phosphate synthase (glutamine-hydrolyzing) (EC 6.3.5.5); glutaminase (EC 3.5.1.2). Genes: carA (JEQ17_38345, A0A7T7L1G6)
  hydrogencarbonate + L-glutamine + 2 ATP + H2O = carbamoyl phosphate + L-glutamate + 2 ADP + phosphate + 2 H(+) [RHEA:18633]
  L-glutamine + H2O = L-glutamate + NH4(+) [RHEA:15889]
Step 1 of 3: carbamoyl-phosphate synthase (glutamine-hydrolyzing) (EC 6.3.5.5); carbamoyl-phosphate synthase (ammonia) (EC 6.3.4.16). Genes: carB (JEQ17_38350, A0A7T7L1E9)
  hydrogencarbonate + L-glutamine + 2 ATP + H2O = carbamoyl phosphate + L-glutamate + 2 ADP + phosphate + 2 H(+) [RHEA:18633]
  hydrogencarbonate + NH4(+) + 2 ATP = carbamoyl phosphate + 2 ADP + phosphate + 2 H(+) [RHEA:18029]
Step 2 of 3: aspartate carbamoyltransferase (EC 2.1.3.2). Genes: pyrB (JEQ17_38330, A0A7T7L1D9)
  carbamoyl phosphate + L-aspartate = N-carbamoyl-L-aspartate + phosphate + H(+) [RHEA:20013]
Step 3 of 3: dihydroorotase (EC 3.5.2.3). Genes: pyrC (JEQ17_38335, A0A7T7L1F0)
  (S)-dihydroorotate + H2O = N-carbamoyl-L-aspartate + H(+) [RHEA:24296]

Sub-pathway: orotate from (S)-dihydroorotate (quinone route)
Step 1 of 1: dihydroorotate dehydrogenase (quinone) (EC 1.3.5.2). Genes: pyrD (JEQ17_38355, A0A7T7L1F9)
  (S)-dihydroorotate + a quinone = orotate + a quinol [RHEA:30187]

Sub-pathway: UMP from orotate
Step 1 of 2: orotate phosphoribosyltransferase (EC 2.4.2.10). Genes: pyrE (JEQ17_25140, A0A7T7KXL6)
  orotidine 5'-phosphate + diphosphate = orotate + 5-phospho-alpha-D-ribose 1-diphosphate [RHEA:10380]
Step 2 of 2: orotidine-5'-phosphate decarboxylase (EC 4.1.1.23). Genes: pyrF (JEQ17_38360, A0A7T7L1E5)
  orotidine 5'-phosphate + H(+) = UMP + CO2 [RHEA:11596]

Pathway: UMP biosynthesis via de novo pathway (pyrimidine metabolism) in Streptomyces liliifuscus.
